Urea degradation in Nocardia gamkensis

Class: Nitrogen metabolism. Proteins placed by automatic annotation (unreviewed entries).

Sub-pathway: CO(2) and NH(3) from urea (urease route)
Step 1 of 1: urease (EC 3.5.1.5). Genes: ureB (HGB38_01975, A0A7X6KZE2), ureC (HGB38_01980, A0A7X6KZG3), ureA (HGB38_01970, A0A7X6R1A0)
  urea + 2 H2O + H(+) = hydrogencarbonate + 2 NH4(+) [RHEA:20557]
